Polypeptide chain elongation in Micromonospora jinlongensis

Class: Protein biosynthesis. Proteins placed by automatic annotation (unreviewed entries).

Other members. Genes: efp (HNR22_006088, A0A7Z0BGR6)
